A KEGG organism pathway
Organism: Arachidicoccus ginsenosidivorans (Prokaryotes > Bacteria > Bacteroidota > Arachidicoccus)
Derived from the reference map by orthology, which does not show that the pathway is active here.

Reactions:
- 3-Amino-2-oxopropyl phosphate => Pyridoxine phosphate. 3-Amino-2-oxopropyl phosphate + 1-Deoxy-D-xylulose 5-phosphate <=> Pyridoxine phosphate + Orthophosphate + 2 H2O (R05838, EC 2.6.99.2). Catalysed by pyridoxine 5-phosphate synthase: FSB73_03775.
- Pyridoxine phosphate => Pyridoxal phosphate. Pyridoxine phosphate + Oxygen <=> Hydrogen peroxide + Pyridoxal phosphate (R00278, EC 1.4.3.5). Catalysed by pyridoxamine 5'-phosphate oxidase: pdxH (FSB73_02435).
- O-Phospho-4-hydroxy-L-threonine => 4-Hydroxy-L-threonine. O-Phospho-4-hydroxy-L-threonine + H2O <=> 4-Hydroxy-L-threonine + Orthophosphate (R05086, EC 4.2.3.1). Catalysed by threonine synthase: thrC (FSB73_05250).
- Pyridoxine <=> Pyridoxal. Pyridoxine + Oxygen <=> Pyridoxal + Hydrogen peroxide (R01711, EC 1.4.3.5). Catalysed by pyridoxamine 5'-phosphate oxidase: pdxH.
- Pyridoxamine phosphate => Pyridoxal phosphate. Pyridoxamine phosphate + H2O + Oxygen <=> Pyridoxal phosphate + Ammonia + Hydrogen peroxide (R00277, EC 1.4.3.5). Catalysed by pyridoxamine 5'-phosphate oxidase: pdxH.
- Pyridoxamine <=> Pyridoxal. Pyridoxamine + H2O + Oxygen <=> Pyridoxal + Ammonia + Hydrogen peroxide (R01710, EC 1.4.3.5). Catalysed by pyridoxamine 5'-phosphate oxidase: pdxH.

The pathway described above: Vitamin B6 metabolism - Arachidicoccus ginsenosidivorans
KEGG pathway agi00750
Class: Metabolism > Metabolism of cofactors and vitamins
